Carbohydrate metabolism > nucleotide sugar biosynthesis > GDP-L-fucose biosynthesis > de novo biosynthesis > GDP-D-mannose 4,6-dehydratase (MUR1)
Cardamine hirsuta, MapMan bin assignment (PLAZA 5.0)

Identifier: 3.13.2.1.1
Parent bin: Carbohydrate metabolism > nucleotide sugar biosynthesis > GDP-L-fucose biosynthesis > de novo biosynthesis

Genes assigned to this bin (2):
- CARHR281430
- CARHR160760
